Dimethylallyl diphosphate biosynthesis in Rhizobium favelukesii

Class: Isoprenoid biosynthesis. Proteins placed by automatic annotation (unreviewed entries).

Sub-pathway: dimethylallyl diphosphate from (2E)-4-hydroxy-3-methylbutenyl diphosphate
Step 1 of 1: 4-hydroxy-3-methylbut-2-enyl diphosphate reductase (EC 1.17.7.4). Genes: ispH (LPU83_1059, W6R8M3)
  dimethylallyl diphosphate + 2 oxidized [2Fe-2S]-[ferredoxin] + H2O = (2E)-4-hydroxy-3-methylbut-2-enyl diphosphate + 2 reduced [2Fe-2S]-[ferredoxin] + 2 H(+) [RHEA:24825]
  isopentenyl diphosphate + 2 oxidized [2Fe-2S]-[ferredoxin] + H2O = (2E)-4-hydroxy-3-methylbut-2-enyl diphosphate + 2 reduced [2Fe-2S]-[ferredoxin] + 2 H(+) [RHEA:24488]
